One subsystem of EMBL GEMs Mycobacterium triplex DSM 44626, a genome-scale metabolic model of Mycobacterium triplex DSM 44626: 8 reactions and 8 genes.
The model file names no subsystems; reactions are grouped by the subsystem or pathway that their identifiers have in BiGG, VMH, KEGG or MetaCyc, so a group may be only a fragment of its pathway.

1. Isocitrate lyase, EC 4.1.3.1
   Isocitrate => Glyoxylate + Succinate  (cytosol)
   Genes: WP_036466504.1

2. Malate synthase, EC 2.3.3.9
   Acetyl-CoA + Glyoxylate + H2O => CoA + H+ + L-Malate  (cytosol)
   Genes: WP_036469145.1

3. Malic enzyme (NAD), EC 1.1.1.39
   L-Malate + NAD+ => CO2 + NADH + Pyruvate  (cytosol)
   Genes: WP_036470223.1 or WP_051641395.1

4. Malic enzyme (NADP), EC 1.1.1.40
   L-Malate + NADP+ => CO2 + NADPH + Pyruvate  (cytosol)
   Genes: WP_051641395.1

5. Inorganic diphosphatase, EC 3.6.1.1
   H2O + Diphosphate => H+ + 2 Phosphate  (cytosol)
   Genes: WP_036471241.1 or WP_036471848.1

6. Inorganic triphosphatase, EC 3.6.1.25
   H2O + Inorganic triphosphate => H+ + Phosphate + Diphosphate  (cytosol)
   Genes: WP_036471241.1

7. Phosphoenolpyruvate carboxylase, EC 4.1.1.31
   CO2 + H2O + Phosphoenolpyruvate => H+ + Oxaloacetate + Phosphate  (cytosol)
   Genes: WP_036468632.1

8. Phosphoenolpyruvate carboxykinase, EC 4.1.1.49
   ATP + Oxaloacetate => ADP + CO2 + Phosphoenolpyruvate  (cytosol)
   Genes: WP_036466101.1

Subsystem: Anaplerotic Reactions